Organism: Arabidopsis thaliana
Source: MapMan bin assignment (MapMan store resource 532)

Genes assigned to this bin (1):
- ATS2 (Phospholipid/glycerol acyltransferase family protein)

MapMan bin: Lipid metabolism > glycerolipid metabolism > phosphatidate biosynthesis > plastidial phosphatidate biosynthesis > lysophosphatidate acyltransferase (ATS2)
Identifier: 5.2.1.1.3
Parent bin: Lipid metabolism > glycerolipid metabolism > phosphatidate biosynthesis > plastidial phosphatidate biosynthesis
